Glycerophospholipid metabolism in Sulfolobus solfataricus P2
Subsystem of AGORA2 Sulfolobus solfataricus P2, a genome-scale metabolic model of Sulfolobus solfataricus P2, version 2.01. It holds 36 reactions and 6 genes.

1. S-adenosylhomocysteine nucleosidase (AHCYSNS), EC 3.2.2.9
   S-Adenosyl-L-homocysteine + H2O → Adenine + S-Ribosyl-L-homocysteine  (cytosol)

2. 6-carboxyhexanoate-CoA ligase (CHCOAL), EC 6.2.1.14
   ATP + CoA + Pimelate → AMP + Pimeloyl-CoA + Diphosphate  (cytosol)
   MetaNetX MNXR1141

3. Choline Kinase (CHOLK), EC 2.7.1.32
   ATP + Choline → ADP + choline phosphate(1-) + H+  (cytosol)
   Genes: g.637.peg.2543
   Rhea 12840; KEGG R01021; MetaNetX MNXR96702

4. CDP-diacylglycerol synthetase (n-C12:0) (DASYN120), EC 2.7.7.41
   CTP + H+ + 1,2-didodecanoyl-sn-glycerol 3-phosphate → CDP-1,2-didodecanoylglycerol + Diphosphate  (cytosol)
   Genes: g.637.peg.2732
   MetaNetX MNXR68647

5. Phosphatidylglycerol synthase (n-C12:0) (PGSA120), EC 2.7.8.5
   CDP-1,2-didodecanoylglycerol + Glycerol 3-phosphate → CMP + H+ + Phosphatidylglycerophosphate (didodecanoyl, n-C12:0)  (cytosol)
   Genes: g.637.peg.1988
   MetaNetX MNXR69692

6. CDP-diacylglycerol synthetase (n-C14:0) (DASYN140), EC 2.7.7.41
   CTP + H+ + 1,2-ditetradecanoyl-sn-glycerol 3-phosphate → CDP-1,2-ditetradecanoylglycerol + Diphosphate  (cytosol)
   Genes: g.637.peg.2732
   MetaNetX MNXR82152

7. Phosphatidylglycerol synthase (n-C14:0) (PGSA140), EC 2.7.8.5
   CDP-1,2-ditetradecanoylglycerol + Glycerol 3-phosphate → CMP + H+ + Phosphatidylglycerophosphate (ditetradecanoyl, n-C14:0)  (cytosol)
   Genes: g.637.peg.1988
   MetaNetX MNXR69693

8. CDP-diacylglycerol synthetase (n-C14:1) (DASYN141), EC 2.7.7.41
   CTP + H+ + 1,2-ditetradec-7-enoyl-sn-glycerol 3-phosphate → CDP-1,2-ditetradec-7-enoylglycerol + Diphosphate  (cytosol)
   Genes: g.637.peg.2732
   MetaNetX MNXR68649

9. Phosphatidylglycerol synthase (n-C14:1) (PGSA141), EC 2.7.8.5
   CDP-1,2-ditetradec-7-enoylglycerol + Glycerol 3-phosphate → CMP + H+ + Phosphatidylglycerophosphate (ditetradec-7-enoyl, n-C14:1)  (cytosol)
   Genes: g.637.peg.1988
   MetaNetX MNXR69694

10. CDP-diacylglycerol synthetase (n-C16:0) (DASYN160), EC 2.7.7.41
   CTP + H+ + 1,2-dihexadecanoyl-sn-glycerol 3-phosphate → CDP-1,2-dihexadecanoylglycerol + Diphosphate  (cytosol)
   Genes: g.637.peg.2732
   MetaNetX MNXR82153

11. Phosphatidylglycerol synthase (n-C16:0) (PGSA160), EC 2.7.8.5
   CDP-1,2-dihexadecanoylglycerol + Glycerol 3-phosphate → CMP + H+ + Phosphatidylglycerophosphate (dihexadecanoyl, n-C16:0)  (cytosol)
   Genes: g.637.peg.1988
   MetaNetX MNXR69695

12. CDP-diacylglycerol synthetase (n-C16:1) (DASYN161), EC 2.7.7.41
   CTP + H+ + 1,2-dihexadec-9-enoyl-sn-glycerol 3-phosphate → CDP-1,2-dihexadec-9-enoylglycerol + Diphosphate  (cytosol)
   Genes: g.637.peg.2732
   MetaNetX MNXR68652

13. Phosphatidylglycerol synthase (n-C16:1) (PGSA161), EC 2.7.8.5
   CDP-1,2-dihexadec-9-enoylglycerol + Glycerol 3-phosphate → CMP + H+ + Phosphatidylglycerophosphate (dihexadec-9-enoyl, n-C16:1)  (cytosol)
   Genes: g.637.peg.1988
   MetaNetX MNXR69697

14. CDP-diacylglycerol synthetase (n-C18:0) (DASYN180), EC 2.7.7.41
   CTP + H+ + 1,2-dioctadecanoyl-sn-glycerol 3-phosphate → CDP-1,2-dioctadecanoylglycerol + Diphosphate  (cytosol)
   Genes: g.637.peg.2732
   MetaNetX MNXR82154

15. Phosphatidylglycerol synthase (n-C18:0) (PGSA180), EC 2.7.8.5
   CDP-1,2-dioctadecanoylglycerol + Glycerol 3-phosphate → CMP + H+ + Phosphatidylglycerophosphate (dioctadecanoyl, n-C18:0)  (cytosol)
   Genes: g.637.peg.1988
   MetaNetX MNXR69698

16. CDP-diacylglycerol synthetase (n-C18:1) (DASYN181), EC 2.7.7.41
   CTP + H+ + 1,2-dioctadec-11-enoyl-sn-glycerol 3-phosphate → CDP-1,2-dioctadec-11-enoylglycerol + Diphosphate  (cytosol)
   Genes: g.637.peg.2732
   MetaNetX MNXR68654

17. Phosphatidylglycerol synthase (n-C18:1) (PGSA181), EC 2.7.8.5
   CDP-1,2-dioctadec-11-enoylglycerol + Glycerol 3-phosphate → CMP + H+ + Phosphatidylglycerophosphate (dioctadec-11-enoyl, n-C18:1)  (cytosol)
   Genes: g.637.peg.1988
   MetaNetX MNXR69699

18. anteisopentadecanoyl-phosphatidate cytidylyltransferase (DASYNAI15), EC 2.7.7.41
   CTP + H+ + 1,2-dianteisopentadecanoyl-sn-glycerol 3-phosphate (12-methyl-tetradecanoyl, anteiso-C15) → CDP-1,2-dianteisopentadecanoylglycerol (12-methyl-tetradecanoyl, anteiso-C15) + Diphosphate  (cytosol)
   Genes: g.637.peg.2732
   MetaNetX MNXR80505

19. anteisopentadecanoyl-CDPdiacylglycerolsn-glycerol-3-phosphate 3-phosphatidyltransferase (PGSAAI15), EC 2.7.8.5
   CDP-1,2-dianteisopentadecanoylglycerol (12-methyl-tetradecanoyl, anteiso-C15) + Glycerol 3-phosphate → CMP + H+ + Phosphatidylglycerophosphate (12-methyl-tetradecanoyl, anteiso-C15)  (cytosol)
   Genes: g.637.peg.1988
   MetaNetX MNXR28720

20. anteisoheptadecanoyl-phosphatidate cytidylyltransferase (DASYNAI17), EC 2.7.7.41
   CTP + H+ + 1,2-dianteisoheptadecanoyl-sn-glycerol 3-phosphate (14-methyl-hexadecanoyl, anteiso-C17) → CDP-1,2-dianteisoheptadecanoylglycerol (14-methyl-hexadecanoyl, anteiso-C17) + Diphosphate  (cytosol)
   Genes: g.637.peg.2732
   MetaNetX MNXR80502

21. anteisoheptadecanoyl-CDPdiacylglycerolsn-glycerol-3-phosphate 3-phosphatidyltransferase (PGSAAI17), EC 2.7.8.5
   CDP-1,2-dianteisoheptadecanoylglycerol (14-methyl-hexadecanoyl, anteiso-C17) + Glycerol 3-phosphate → CMP + H+ + Phosphatidylglycerophosphate (14-methyl-hexadecanoyl, anteiso-C17)  (cytosol)
   Genes: g.637.peg.1988
   MetaNetX MNXR28717

22. isotetradecanoyl-phosphatidate cytidylyltransferase (DASYNI14), EC 2.7.7.41
   CTP + H+ + 1,2-diisotetradecanoyl-sn-glycerol 3-phosphate (12-methyl-tridecanoyl, iso-C14) → CDP-1,2-diisotetradecanoylglycerol (12-methyl-tridecanoyl, iso-C14) + Diphosphate  (cytosol)
   Genes: g.637.peg.2732
   MetaNetX MNXR80503

23. isotetradecanoyl-CDPdiacylglycerolsn-glycerol-3-phosphate 3-phosphatidyltransferase (PGSAI14), EC 2.7.8.5
   CDP-1,2-diisotetradecanoylglycerol (12-methyl-tridecanoyl, iso-C14) + Glycerol 3-phosphate → CMP + H+ + Phosphatidylglycerophosphate (12-methyltridecanoyl, iso-C14)  (cytosol)
   Genes: g.637.peg.1988
   MetaNetX MNXR28718

24. isopentadecanoyl-phosphatidate cytidylyltransferase (DASYNI15), EC 2.7.7.41
   CTP + H+ + 1,2-diisopentadecanoyl-sn-glycerol 3-phosphate (13-methyl-tetradecanoyl, iso-C15) → CDP-1,2-diisopentadecanoylglycerol (13-methyl-tetradecanoyl, iso-C15) + Diphosphate  (cytosol)
   Genes: g.637.peg.2732
   MetaNetX MNXR80504

25. isopentadecanoyl-CDPdiacylglycerolsn-glycerol-3-phosphate 3-phosphatidyltransferase (PGSAI15), EC 2.7.8.5
   CDP-1,2-diisopentadecanoylglycerol (13-methyl-tetradecanoyl, iso-C15) + Glycerol 3-phosphate → CMP + H+ + Phosphatidylglycerophosphate (13-methyltetradecanoyl, iso-C15)  (cytosol)
   Genes: g.637.peg.1988
   MetaNetX MNXR28719

26. isohexadecanoyl-phosphatidate cytidylyltransferase (DASYNI16), EC 2.7.7.41
   CTP + H+ + 1,2-diisohexadecanoyl-sn-glycerol 3-phosphate (14-methyl-pentadecanoyl, iso-C16) → CDP-1,2-diisohexadecanoylglycerol (14-methyl-pentadecanoyl, iso-C16) + Diphosphate  (cytosol)
   Genes: g.637.peg.2732
   MetaNetX MNXR80506

27. isohexadecanoyl-CDPdiacylglycerolsn-glycerol-3-phosphate 3-phosphatidyltransferase (PGSAI16), EC 2.7.8.5
   CDP-1,2-diisohexadecanoylglycerol (14-methyl-pentadecanoyl, iso-C16) + Glycerol 3-phosphate → CMP + H+ + Phosphatidylglycerophosphate (14-methylpentadecanoyl, iso-C16)  (cytosol)
   Genes: g.637.peg.1988
   MetaNetX MNXR28721

28. isoheptadecanoyl-phosphatidate cytidylyltransferase (DASYNI17), EC 2.7.7.41
   CTP + H+ + 1,2-diisoheptadecanoyl-sn-glycerol 3-phosphate (15-methyl-hexadecanoyl, iso-C17) → CDP-1,2-diisoheptadecanoylglycerol (15-methyl-hexadecanoyl, iso-C17) + Diphosphate  (cytosol)
   Genes: g.637.peg.2732
   MetaNetX MNXR80501

29. isoheptadecanoyl-CDPdiacylglycerolsn-glycerol-3-phosphate 3-phosphatidyltransferase (PGSAI17), EC 2.7.8.5
   CDP-1,2-diisoheptadecanoylglycerol (15-methyl-hexadecanoyl, iso-C17) + Glycerol 3-phosphate → CMP + H+ + Phosphatidylglycerophosphate (15-methyl-hexadecanoyl, iso-C17)  (cytosol)
   Genes: g.637.peg.1988
   MetaNetX MNXR28716

30. Glycerol Kinase (GLYK), EC 2.7.1.30
   ATP + Glycerol → ADP + Glycerol 3-phosphate + H+  (cytosol)
   Genes: g.637.peg.226 or g.637.peg.1515
   Rhea 21647; KEGG R00847; MetaNetX MNXR100348

31. glycerol 3 phosphate dehydrogenase FAD irreversible (G3PD8i)
   FAD + Glycerol 3-phosphate → Dihydroxyacetone phosphate + FADH2  (cytosol)
   Genes: g.637.peg.1244

32. GGGPS
   2-trans,6-trans,10-trans-geranylgeranyl diphosphate(3-) + Glycerol 3-phosphate → (S)-3-O-geranylgeranylglyceryl phosphate + Diphosphate  (cytosol)

33. DGGGPS
   2-trans,6-trans,10-trans-geranylgeranyl diphosphate(3-) + (S)-3-O-geranylgeranylglyceryl phosphate → Digeranylgeranylglyceryl phosphate + Diphosphate  (cytosol)

34. CDGGGS
   CTP + Digeranylgeranylglyceryl phosphate + H+ → CDP-2,3-digeranylgeranyl-sn-glycerol + Diphosphate  (cytosol)

35. CDGGIPT
   CDP-2,3-digeranylgeranyl-sn-glycerol + myo-inositol → CMP + 2,3-di-O-geranyl-sn-glycero-1-phospho-myo-inositol + H+  (cytosol)

36. ATIH
   2,3-di-O-geranyl-sn-glycero-1-phospho-myo-inositol + 8 H+ + 8 NADPH → 2,3-O-phytanyl-sn-glycero-1-phospho-myo-inositol + 8 NADP+  (cytosol)